One subsystem of EMBL GEMs Paenibacillus bovis BD3526, a genome-scale metabolic model of Paenibacillus bovis BD3526: 3 reactions and 5 genes.
The model file names no subsystems; reactions are grouped by the subsystem or pathway that their identifiers have in BiGG, VMH, KEGG or MetaCyc, so a group may be only a fragment of its pathway.

1. Glutamine synthetase, EC 6.3.1.2
   ATP + L-Glutamate + Ammonium => ADP + L-Glutamine + H+ + Phosphate  (cytosol)
   Genes: WP_060533836.1 or WP_060535344.1

2. Glutaminase, EC 6.3.5.5
   L-Glutamine + H2O => L-Glutamate + Ammonium  (cytosol)
   Genes: WP_060530717.1

3. Glutamate synthase (NADPH), EC 1.4.1.13
   2-Oxoglutarate + L-Glutamine + H+ + NADPH => 2 L-Glutamate + NADP+  (cytosol)
   Genes: WP_060533450.1 and WP_060535317.1

Genes: WP_060533836.1, WP_060535344.1, WP_060530717.1, WP_060533450.1, WP_060535317.1

Subsystem: Glutamate metabolism